A KEGG organism pathway
Organism: Acidothermus cellulolyticus (Prokaryotes > Bacteria > Actinomycetota > Acidothermus)
The steps and any description are KEGG's general ones. This genome's genes are matched to them by orthology.

[Genes]
  Acel_0446: glycosyl transferase, group 1 [K03208]
  Acel_0644: glycosyl transferase, family 4 [K02851; EC 2.7.8.33, 2.7.8.35]

This pathway is Exopolysaccharide biosynthesis - Acidothermus cellulolyticus.
KEGG pathway ace00543
Class: Metabolism > Glycan biosynthesis and metabolism
